A KEGG organism pathway
Organism: Vreelandella neptunia ATCC BAA-805 (Prokaryotes > Bacteria > other Gammaproteobacteria > Vreelandella)
Genes are placed on KEGG's reference pathway by orthology. The organism may not use every step.

## Interactions and regulation (reference wiring, genes placed by orthology)
* Key: -> activation, -| inhibition, => induced expression, =| repressed expression, --- binding, -+- dissociation, ..> indirect effect, -/- lost interaction, ... state change.
* cheA/SR894_17970 [cheA] -> cheY; cheB/SR894_00250 [cheB] (phosphorylation)
* cheB/SR894_00250 [cheB] -> htc2 group (htc2, htc1, SR894_01105 [mcp], SR894_02920 [mcp], SR894_06985 [mcp], SR894_09870 [mcp], SR894_15290 [mcp], SR894_17205 [mcp], SR894_17955 [mcp], SR894_19035 [mcp], SR894_20515 [mcp], SR894_20845 [mcp], SR894_00235 [tsr], SR894_00255 [tsr], SR894_01275 [tsr], SR894_04520 [tsr], SR894_12470 [tsr], SR894_13800 [tsr], SR894_18150 [tsr], SR894_19870 [tsr]); SR894_00240 [aer]/SR894_06290 [aer]/SR894_06295 [aer] (demethylation, inhibition)
* SR894_00240 [aer]/SR894_06290 [aer]/SR894_06295 [aer] -> the complex of cheW/SR894_17985 [cheW] + cheA/SR894_17970 [cheA]
* htc2 group -> the complex of cheW/SR894_17985 [cheW] + cheA/SR894_17970 [cheA]
* cheY ..> the complex of fliN + fliM + fliG
* the complex of fliN + fliM + fliG ..> the complex of motA/SR894_00310 [motA]/SR894_05155 [motA] + motB group (motB, SR894_00315 [motB], SR894_05160 [motB], SR894_06175 [motB])
* SR894_00245 [cheR]/SR894_17965 [cheR] -> htc2 group; SR894_00240 [aer]/SR894_06290 [aer]/SR894_06295 [aer] (methylation, inhibition)
* cheZ -| cheY (dephosphorylation)
* fliN -| cheY (dephosphorylation)
* Maltose -> malE
* D-Ribose -> SR894_10030 [rbsB]/SR894_17535 [rbsB]
* Serine -> SR894_00235 [tsr] group (SR894_00235 [tsr], SR894_00255 [tsr], SR894_01275 [tsr], SR894_04520 [tsr], SR894_12470 [tsr], SR894_13800 [tsr], SR894_18150 [tsr], SR894_19870 [tsr])
* SR894_00235 [tsr] group -> the complex of cheW/SR894_17985 [cheW] + cheA/SR894_17970 [cheA]

## Genes
* SR894_01105: nitrate- and nitrite sensing domain-containing protein [K03406]
* SR894_02920: methyl-accepting chemotaxis protein [K03406]
* htc2 (SR894_06190): methyl-accepting chemotaxis protein Htc2 [K03406]
* SR894_06985: methyl-accepting chemotaxis protein [K03406]
* SR894_09870: methyl-accepting chemotaxis protein [K03406]
* SR894_15290: PAS domain-containing methyl-accepting chemotaxis protein [K03406]
* SR894_17205: methyl-accepting chemotaxis protein [K03406]
* SR894_17955: methyl-accepting chemotaxis protein [K03406]
* htc1 (SR894_19030): methyl-accepting chemotaxis protein Htc1 [K03406]
* SR894_19035: methyl-accepting chemotaxis protein [K03406]
* SR894_20515: methyl-accepting chemotaxis protein [K03406]
* SR894_20845: methyl-accepting chemotaxis protein [K03406]
* SR894_00235: methyl-accepting chemotaxis protein [K05874]
* SR894_00255: methyl-accepting chemotaxis protein [K05874]
* SR894_01275: methyl-accepting chemotaxis protein [K05874]
* SR894_04520: methyl-accepting chemotaxis protein [K05874]
* SR894_12470: methyl-accepting chemotaxis protein [K05874]
* SR894_13800: methyl-accepting chemotaxis protein [K05874]
* SR894_18150: methyl-accepting chemotaxis protein [K05874]
* SR894_19870: methyl-accepting chemotaxis protein [K05874]
* SR894_00240: methyl-accepting chemotaxis protein [K03776]
* SR894_06290: methyl-accepting chemotaxis protein [K03776]
* SR894_06295: methyl-accepting chemotaxis protein [K03776]
* malE (SR894_11960): maltose/maltodextrin ABC transporter substrate-binding protein MalE [K10108]
* SR894_10030: sugar ABC transporter substrate-binding protein [K10439]
* SR894_17535: ABC transporter substrate-binding protein [K10439]
* cheA (SR894_00225): chemotaxis protein CheA [K03407; EC 2.7.13.3]
* SR894_17970: hybrid sensor histidine kinase/response regulator [K03407; EC 2.7.13.3]
* cheW (SR894_00230): chemotaxis protein CheW [K03408]
* SR894_17985: chemotaxis protein CheW [K03408]
* cheY (SR894_00260): chemotaxis response regulator CheY [K03413]
* cheZ (SR894_00265): protein phosphatase CheZ [K03414]
* cheZ (SR894_20765): protein phosphatase CheZ [K03414]
* SR894_00250: chemotaxis response regulator protein-glutamate methylesterase [K03412; EC 3.1.1.61, 3.5.1.44]
* cheB (SR894_17960): chemotaxis-specific protein-glutamate methyltransferase CheB [K03412; EC 3.1.1.61, 3.5.1.44]
* SR894_00245: CheR family methyltransferase [K00575; EC 2.1.1.80]
* SR894_17965: CheR family methyltransferase [K00575; EC 2.1.1.80]
* fliG (SR894_00160): flagellar motor switch protein FliG [K02410]
* fliM (SR894_00130): flagellar motor switch protein FliM [K02416]
* fliN (SR894_00125): flagellar motor switch protein FliN [K02417]
* motA (SR894_00215): flagellar motor stator protein MotA [K02556]
* SR894_00310: MotA/TolQ/ExbB proton channel family protein [K02556]
* SR894_05155: MotA/TolQ/ExbB proton channel family protein [K02556]
* motB (SR894_00220): flagellar motor protein MotB [K02557]
* SR894_00315: OmpA family protein [K02557]
* SR894_05160: MotB family protein [K02557]
* SR894_06175: OmpA family protein [K02557]

This pathway is Bacterial chemotaxis - Vreelandella neptunia ATCC BAA-805.
KEGG pathway hnp02030
Class: Cellular Processes > Cell motility
